Sulfur metabolism in Microbacterium resistens NBRC 103078
Subsystem of EMBL GEMs Microbacterium resistens NBRC 103078, a genome-scale metabolic model of Microbacterium resistens NBRC 103078. It holds 4 reactions and 1 gene.
The model file names no subsystems; reactions are grouped by the subsystem or pathway that their identifiers have in BiGG, VMH, KEGG or MetaCyc, so a group may be only a fragment of its pathway.

- Reduced FMN + O2 + Taurine -> Aminoacetaldehyde + FMN + H+ + H2O + Sulfite in the cytosol. FMNH2 dependent monooxygenase, no gene assigned.
- Aminoacetaldehyde + H2O + NAD+ -> Glycine + 2 H+ + NADH in the cytosol. Aminoacetaldehyde oxidation, encoded by exaC.
- 2 Reduced glutathione + Thiosulfate <-> Oxidized glutathione + Hydrogen sulfide + Sulfite in the cytosol. Thiosulfate Reductase (EC 2.8.1.3), no gene assigned.
- H2O + 3'-Phosphoadenylyl sulfate -> 2 H+ + Adenosine 3',5'-bisphosphate + Sulfate in the cytosol. PAPSSH (EC 3.6.2.2), no gene assigned.